Pathway: Cysteine and methionine metabolism - Opacimonas immobilis
KEGG pathway oim00270
Organism: Opacimonas immobilis (Prokaryotes > Bacteria > other Gammaproteobacteria > Opacimonas)
Derived from the reference map by orthology, which does not show that the pathway is active here.
Only part of this genome's gene assignments is listed here.
Class: Metabolism > Amino acid metabolism

Cysteine and methionine are sulfur-containing amino acids. Cysteine is synthesized from serine through different pathways in different organism groups. In bacteria and plants, cysteine is converted from serine (via acetylserine) by transfer of hydrogen sulfide. In animals, methionine-derived homocysteine is used as sulfur source and its condensation product with serine (cystathionine) is converted to cysteine. Cysteine is metabolized to pyruvate in multiple routes. Methionine is an essential amino acid, which animals cannot synthesize. In bacteria and plants, methionine is synthesized from aspartate. S-Adenosylmethionine (SAM), synthesized from methionine and ATP, is a methyl group donor in many important transfer reactions including DNA methylation for regulation of gene expression. SAM may also be used to regenerate methionine in the methionine salvage pathway.

## Methionine biosynthesis, aspartate => homoserine => methionine (module M00017, partly present)
1. L-Aspartate => 4-Phospho-L-aspartate. ATP + L-Aspartate <=> ADP + 4-Phospho-L-aspartate (R00480, EC 2.7.2.4). Catalysed by aspartate kinase: lysC (ACM613_05255); bifunctional aspartokinase / homoserine dehydrogenase 1: thrA (ACM613_05465).
2. 4-Phospho-L-aspartate => L-Aspartate 4-semialdehyde. Reaction R02291.
3. L-Aspartate 4-semialdehyde <=> L-Homoserine. L-Homoserine + NAD+ <=> L-Aspartate 4-semialdehyde + NADH + H+ (R01773, EC 1.1.1.3). Catalysed by bifunctional aspartokinase / homoserine dehydrogenase 1: thrA. Alternatively: L-Homoserine + NADP+ <=> L-Aspartate 4-semialdehyde + NADPH + H+ (R01775, EC 1.1.1.3). Catalysed by bifunctional aspartokinase / homoserine dehydrogenase 1: thrA.
4. L-Homoserine <=> O-Succinyl-L-homoserine. Reaction R01777.
5. O-Succinyl-L-homoserine => L-Cystathionine. Reaction R03260.
6. From the product of step 3: L-Homoserine => O-Phospho-L-homoserine. ATP + L-Homoserine <=> ADP + O-Phospho-L-homoserine (R01771, EC 2.7.1.39). Catalysed by homoserine kinase: thrB (ACM613_05470).
7. O-Phospho-L-homoserine => L-Cystathionine. Reaction R13363.
8. L-Cystathionine => L-Homocysteine. Reaction R01286.
9. L-Homocysteine => L-Methionine. 5-Methyltetrahydrofolate + L-Homocysteine <=> Tetrahydrofolate + L-Methionine (R00946, EC 2.1.1.13). Catalysed by 5-methyltetrahydrofolate--homocysteine methyltransferase: metH (ACM613_07370).

## Further reactions
* L-Methionine => S-Adenosyl-L-methionine. Orthophosphate + Diphosphate + S-Adenosyl-L-methionine <=> ATP + L-Methionine + H2O (R00177, EC 2.5.1.6). Catalysed by S-adenosylmethionine synthetase: metK (ACM613_05570).
* O-Acetyl-L-serine + Hydrogen sulfide => L-Cysteine. O-Acetyl-L-serine + Hydrogen sulfide <=> L-Cysteine + Acetate (R00897, EC 2.5.1.47). Catalysed by cysteine synthase: cysK (ACM613_08445).
* (S)-2-Aminobutanoate => gamma-L-Glutamyl-L-2-aminobutyrate. ATP + L-Glutamate + (S)-2-Aminobutanoate <=> ADP + Orthophosphate + gamma-L-Glutamyl-L-2-aminobutyrate (R10993, EC 6.3.2.2). Catalysed by glutamate---cysteine ligase: gshA (ACM613_07045).
* O-Phospho-L-serine <=> 3-Phosphonooxypyruvate. O-Phospho-L-serine + 2-Oxoglutarate <=> 3-Phosphonooxypyruvate + L-Glutamate (R04173, EC 2.6.1.52). Catalysed by phosphoserine aminotransferase: serC (ACM613_08490).
* 3-Phosphonooxypyruvate <=> 3-Phospho-D-glycerate. 3-Phospho-D-glycerate + NAD+ <=> 3-Phosphonooxypyruvate + NADH + H+ (R01513, EC 1.1.1.95). Catalysed by D-3-phosphoglycerate dehydrogenase / 2-oxoglutarate reductase: serA (ACM613_05835).
* O-Phospho-L-serine => L-Cysteine. O-Phospho-L-serine + Hydrogen sulfide <=> L-Cysteine + Orthophosphate (R07274, EC 2.5.1.47). Catalysed by cysteine synthase: cysK.
* (2R)-3-Sulfolactate <=> 3-Sulfopyruvate. (2R)-3-Sulfolactate + NAD+ <=> 3-Sulfopyruvate + NADH + H+ (R07136, EC 1.1.1.37). Catalysed by malate dehydrogenase: mdh (ACM613_01090).
